Lipopolysaccharide Biosynthesis / Recycling in Desulfuribacillus stibiiarsenatis MLFW 2
Subsystem of EMBL GEMs Desulfuribacillus stibiiarsenatis MLFW 2, a genome-scale metabolic model of Desulfuribacillus stibiiarsenatis MLFW 2. It holds 4 reactions.
The model file names no subsystems; reactions are grouped by the subsystem or pathway that their identifiers have in BiGG, VMH, KEGG or MetaCyc, so a group may be only a fragment of its pathway.

1. Galactosyltransferase LPS O antigen biosynthesis
   Undecaprenyl phosphate + UDPgalactose → UMP + Undecaprenyl-diphosphate-galactose  (cytosol)

2. Rhamnosyl transferase LPS O antigen biosynthesis
   DTDP-L-rhamnose + Undecaprenyl-diphosphate-galactose → DTDP + H+ + Undecaprenyl-diphosphate-galactose-rhamnose  (cytosol)

3. Mannosyl transferase LPS O antigen biosynthesis
   GDP-D-mannose + Undecaprenyl-diphosphate-galactose-rhamnose → GDP + H+ + Undecaprenyl-diphosphate-galactose-rhamnose-mannose  (cytosol)

4. Abequosyl transferase LPS O antigen biosynthesis
   Undecaprenyl-diphosphate-galactose-rhamnose-mannose + CDP-abequose → CDP + H+ + Undecaprenyl diphosphate galactose-rhamnose-mannose-abequose  (cytosol)